Tetrahydrofolate biosynthesis in Lactobacillus selangorensis

Class: Cofactor biosynthesis. Proteins placed by automatic annotation (unreviewed entries).

Sub-pathway: 5,6,7,8-tetrahydrofolate from 7,8-dihydrofolate
Step 1 of 1: dihydrofolate reductase (EC 1.5.1.3). Genes: IV40_GL000334 (A0A0R2FW09)
  (6S)-5,6,7,8-tetrahydrofolate + NADP(+) = 7,8-dihydrofolate + NADPH + H(+) [RHEA:15009]
